Alanine and Aspartate Metabolism in Tenacibaculum mesophilum DSM 13764
Subsystem of EMBL GEMs Tenacibaculum mesophilum DSM 13764, a genome-scale metabolic model of Tenacibaculum mesophilum DSM 13764. It holds 7 reactions and 9 genes.
The model file names no subsystems; reactions are grouped by the subsystem or pathway that their identifiers have in BiGG, VMH, KEGG or MetaCyc, so a group may be only a fragment of its pathway.

reaction | equation | compartment | EC | gene rule | PMID
Alanine racemase | L-Alanine <=> D-Alanine | cytosol | 5.1.1.1 | alr [WP_073181892_1] or alr [WP_073182216_1] | -
D-Amino acid dehydrogenase | D-Alanine + FAD + H2O => FADH2 + Ammonium + Pyruvate | cytosol | 1.4.99.1 | F9Y86_RS10280 [WP_073181889_1] | -
L-alanine transaminase | 2-Oxoglutarate + L-Alanine <=> L-Glutamate + Pyruvate | cytosol | 2.6.1.2 | F9Y86_RS01495 [WP_073182966_1] | -
Aspartate transaminase | 2-Oxoglutarate + L-Aspartate <=> L-Glutamate + Oxaloacetate | cytosol | 2.6.1.1 | F9Y86_RS10520 [WP_073181847_1] or WP_073182759.1 or F9Y86_RS01495 [WP_073182966_1] | -
L-asparaginase | L-Asparagine + H2O => L-Aspartate + Ammonium | periplasm | 3.5.1.38 | F9Y86_RS09585 [WP_073182090_1] | -
L-asparaginase | L-Asparagine + H2O => L-Aspartate + Ammonium | cytosol | 3.5.1.38 | F9Y86_RS07600 [WP_047788070_1] or F9Y86_RS09585 [WP_073182090_1] | -
Asparagine synthase (glutamine-hydrolysing) | L-Aspartate + ATP + L-Glutamine + H2O => AMP + L-Asparagine + L-Glutamate + H+ + Diphosphate | cytosol | 6.3.5.4 | asnB [WP_073181633_1] or F9Y86_RS06355 [WP_073182518_1] | -

Genes: alr, F9Y86_RS01495, F9Y86_RS07600, F9Y86_RS09585, asnB, F9Y86_RS06355, F9Y86_RS10520, WP_073182759.1, F9Y86_RS10280